A KEGG organism pathway
Organism: Proteus vulgaris (Prokaryotes > Bacteria > Enterobacteria > Proteus)
Genes are placed on KEGG's reference pathway by orthology. The organism may not use every step.

## Reactions
5-Oxopentanoate <=> Glutarate. 5-Oxopentanoate + NAD+ + H2O <=> Glutarate + NADH + H+ (R02401, EC 1.2.1.20). Catalysed by succinate-semialdehyde dehydrogenase / glutarate-semialdehyde dehydrogenase: gabD (CRN77_02745).
(S)-2-Hydroxyglutarate => 2-Oxoglutarate. (S)-2-Hydroxyglutarate + Quinone <=> 2-Oxoglutarate + Hydroquinone (R12217, EC 1.1.5.13). Catalysed by (S)-2-hydroxyglutarate dehydrogenase: CRN77_11965.
Crotonoyl-CoA => (S)-3-Hydroxybutanoyl-CoA. (S)-3-Hydroxybutanoyl-CoA <=> Crotonoyl-CoA + H2O (R03026, EC 4.2.1.17). Catalysed by 3-hydroxyacyl-CoA dehydrogenase / enoyl-CoA hydratase / 3-hydroxybutyryl-CoA epimerase: CRN77_09875; 3-hydroxyacyl-CoA dehydrogenase / enoyl-CoA hydratase / 3-hydroxybutyryl-CoA epimerase / enoyl-CoA isomerase: CRN77_02060.
(S)-3-Hydroxybutanoyl-CoA <=> Acetoacetyl-CoA. (S)-3-Hydroxybutanoyl-CoA + NAD+ <=> Acetoacetyl-CoA + NADH + H+ (R01975, EC 1.1.1.35). Catalysed by 3-hydroxyacyl-CoA dehydrogenase / enoyl-CoA hydratase / 3-hydroxybutyryl-CoA epimerase: CRN77_09875; 3-hydroxyacyl-CoA dehydrogenase / enoyl-CoA hydratase / 3-hydroxybutyryl-CoA epimerase / enoyl-CoA isomerase: CRN77_02060.
L-Lysine <=> D-Lysine (R00460, EC 5.1.1.10). Catalysed by amino-acid racemase: CRN77_10030.
(R)-2-Hydroxyglutarate <=> 2-Oxoglutarate (R13036, EC 1.1.-.-). Catalysed by (R)-2-hydroxyglutarate dehydrogenase: CRN77_13825.
[Dihydrolipoyllysine-residue succinyltransferase] S-glutaryldihydrolipoyllysine => Glutaryl-CoA. Glutaryl-CoA + Enzyme N6-(dihydrolipoyl)lysine <=> CoA + [Dihydrolipoyllysine-residue succinyltransferase] S-glutaryldihydrolipoyllysine (R02571, EC 2.3.1.61). Catalysed by 2-oxoglutarate dehydrogenase E2 component (dihydrolipoamide succinyltransferase): CRN77_17065.
Enzyme N6-(dihydrolipoyl)lysine => Enzyme N6-(lipoyl)lysine. Enzyme N6-(dihydrolipoyl)lysine + NAD+ <=> Enzyme N6-(lipoyl)lysine + NADH + H+ (R07618, EC 1.8.1.4). Catalysed by dihydrolipoyl dehydrogenase: lpdA (CRN77_08875).
D-Lysine <=> 6-Amino-2-oxohexanoate. D-Lysine + 2-Oxo acid <=> 6-Amino-2-oxohexanoate + D-Amino acid (R02851, EC 2.6.1.21). Catalysed by D-alanine transaminase: CRN77_10360.
4-Trimethylammoniobutanal => 4-Trimethylammoniobutanoate. 4-Trimethylammoniobutanal + NAD+ + H2O <=> 4-Trimethylammoniobutanoate + NADH + H+ (R03283, EC 1.2.1.3). Catalysed by aldehyde dehydrogenase (NAD+): CRN77_08560.

The pathway described above: Lysine degradation - Proteus vulgaris
KEGG pathway pvg00310
Class: Metabolism > Amino acid metabolism
